A KEGG organism pathway
Organism: Euhalothece natronophila (Prokaryotes > Bacteria > Cyanobacteriota > Euhalothece)
Projected from a reference pathway through KEGG orthologs, so not all of it need apply to this organism.
Only part of this genome's gene assignments is listed here.

## Genes
  apcB (FRE64_03525): allophycocyanin beta subunit [K02093]
  FRE64_03520: photosystem I reaction center subunit XII [K02094]
  apcB (FRE64_10990): phycobilisome core component [K02097]
  cpcA (FRE64_09480): phycocyanin alpha chain [K02284]
  FRE64_09475: photosystem I reaction center subunit XII [K02286]
  FRE64_09470: phycobilisome linker polypeptide [K02287]
  FRE64_08540: HEAT repeat domain-containing protein [K02288; EC 4.4.1.32]
  FRE64_10565: HEAT repeat domain-containing protein [K02289; EC 4.4.1.32]

This pathway is Photosynthesis - antenna proteins - Euhalothece natronophila.
KEGG pathway enn00196
Class: Metabolism > Energy metabolism
